Glycerophospholipid metabolism - Devosia rhizosphaerae
KEGG pathway dri00564
Organism: Devosia rhizosphaerae (Prokaryotes > Bacteria > Alphaproteobacteria > Devosia)
The steps and any description are KEGG's general ones. This genome's genes are matched to them by orthology.
Only part of this genome's gene assignments is listed here.
Class: Metabolism > Lipid metabolism

[Reactions]
* sn-Glycerol 3-phosphate <=> Glycerone phosphate. sn-Glycerol 3-phosphate + FAD <=> Glycerone phosphate + FADH2 (R00848, EC 1.1.5.3). Catalysed by glycerol-3-phosphate dehydrogenase: glpD (QOV41_16980).
* sn-Glycerol 3-phosphate => 1-Acyl-sn-glycerol 3-phosphate. Acyl phosphate + sn-Glycerol 3-phosphate <=> 1-Acyl-sn-glycerol 3-phosphate + Orthophosphate (R12241, EC 2.3.1.275). Catalysed by acyl phosphate:glycerol-3-phosphate acyltransferase: plsY (QOV41_11295).
* CDP-diacylglycerol => Phosphatidylglycerophosphate. CDP-diacylglycerol + sn-Glycerol 3-phosphate <=> CMP + Phosphatidylglycerophosphate (R01801, EC 2.7.8.5). Catalysed by CDP-diacylglycerol---glycerol-3-phosphate 3-phosphatidyltransferase: pgsA (QOV41_05805).
* Phosphatidylglycerol => Cardiolipin. 2 Phosphatidylglycerol <=> Cardiolipin + Glycerol (R07390, EC 2.7.8.-). Catalysed by cardiolipin synthase A/B: QOV41_09905.
